Thiamine diphosphate biosynthesis in Anaerococcus vaginalis ATCC 51170

Class: Cofactor biosynthesis. Proteins placed by automatic annotation (unreviewed entries).

Sub-pathway: 4-methyl-5-(2-phosphoethyl)-thiazole from 5-(2-hydroxyethyl)-4-methylthiazole
Step 1 of 1: hydroxyethylthiazole kinase (EC 2.7.1.50). Genes: thiM (HMPREF0078_1272, C7HVH1)
  5-(2-hydroxyethyl)-4-methylthiazole + ATP = 4-methyl-5-(2-phosphooxyethyl)-thiazole + ADP + H(+) [RHEA:24212]

Sub-pathway: thiamine phosphate from 4-amino-2-methyl-5-diphosphomethylpyrimidine and 4-methyl-5-(2-phosphoethyl)-thiazole
Step 1 of 1: thiamine phosphate synthase (EC 2.5.1.3). Genes: thiE (HMPREF0078_1271, C7HVH0)
  4-methyl-5-(2-phosphooxyethyl)-thiazole + 4-amino-2-methyl-5-(diphosphooxymethyl)pyrimidine + H(+) = thiamine phosphate + diphosphate [RHEA:22328]
  2-[(2R,5Z)-2-carboxy-4-methylthiazol-5(2H)-ylidene]ethyl phosphate + 4-amino-2-methyl-5-(diphosphooxymethyl)pyrimidine + 2 H(+) = thiamine phosphate + CO2 + diphosphate [RHEA:47844]
  2-(2-carboxy-4-methylthiazol-5-yl)ethyl phosphate + 4-amino-2-methyl-5-(diphosphooxymethyl)pyrimidine + 2 H(+) = thiamine phosphate + CO2 + diphosphate [RHEA:47848]

Not placed at a step:
Member: tRNA uracil 4-sulfurtransferase (EC 2.8.1.4). Genes: thiI (HMPREF0078_0757, C7HU06)
  [ThiI sulfur-carrier protein]-S-sulfanyl-L-cysteine + a uridine in tRNA + 2 reduced [2Fe-2S]-[ferredoxin] + ATP + H(+) = [ThiI sulfur-carrier protein]-L-cysteine + a 4-thiouridine in tRNA + 2 oxidized [2Fe-2S]-[ferredoxin] + AMP + diphosphate [RHEA:24176]
  [ThiS sulfur-carrier protein]-C-terminal Gly-Gly-AMP + S-sulfanyl-L-cysteinyl-[cysteine desulfurase] + AH2 = [ThiS sulfur-carrier protein]-C-terminal-Gly-aminoethanethioate + L-cysteinyl-[cysteine desulfurase] + A + AMP + 2 H(+) [RHEA:43340]
Member: phosphomethylpyrimidine synthase (EC 4.1.99.17). Genes: thiC (HMPREF0078_0958, C7HUK7)
  5-amino-1-(5-phospho-beta-D-ribosyl)imidazole + S-adenosyl-L-methionine = 4-amino-2-methyl-5-(phosphooxymethyl)pyrimidine + CO + 5'-deoxyadenosine + formate + L-methionine + 3 H(+) [RHEA:24840]
Member: thiazole synthase (EC 2.8.1.10). Genes: thiG (HMPREF0078_1275, C7HVH4)
  [ThiS sulfur-carrier protein]-C-terminal-Gly-aminoethanethioate + 2-iminoacetate + 1-deoxy-D-xylulose 5-phosphate = [ThiS sulfur-carrier protein]-C-terminal Gly-Gly + 2-[(2R,5Z)-2-carboxy-4-methylthiazol-5(2H)-ylidene]ethyl phosphate + 2 H2O + H(+) [RHEA:26297]
